A KEGG organism pathway
Organism: Blastochloris viridis (Prokaryotes > Bacteria > Alphaproteobacteria > Blastochloris)
Genes are placed on KEGG's reference pathway by orthology. The organism may not use every step.

Reactions:
- Daidzin => Daidzein. Daidzin + H2O <=> Daidzein + beta-D-Glucose (R13051, EC 3.2.1.21). Catalysed by beta-glucosidase: BVIR_24.
- Genistin => Genistein. Genistin + H2O <=> Genistein + beta-D-Glucose (R13052, EC 3.2.1.21). Catalysed by beta-glucosidase: BVIR_24.
- Isoquercitrin => Quercetin. Isoquercitrin + H2O <=> Quercetin + beta-D-Glucose (R13065, EC 3.2.1.21). Catalysed by beta-glucosidase: BVIR_24.
- Naringenin 7-O-beta-D-glucoside => Naringenin. Naringenin 7-O-beta-D-glucoside + H2O <=> Naringenin + beta-D-Glucose (R13081, EC 3.2.1.21). Catalysed by beta-glucosidase: BVIR_24.

Name of this pathway: Degradation of flavonoids - Blastochloris viridis
KEGG pathway bvr00946
Class: Metabolism > Biosynthesis of other secondary metabolites

Flavonoids are polyphenolic compounds with the C6-C3-C6 skeleton structure. Natural flavonoids, including their O-glycoside and C-glycoside forms, are synthesized as plant secondary metabolites and thus ubiquitously found in foods of plant origin. Because of the potential health benefits of dietary flavonoids, there has been much interest in characterizing the involvement of gut microbiome and identifying key metabolites and their interactions. For example, equol metabolized from soy products is known to have estrogenic activity.
